A KEGG organism pathway
Organism: Mycobacterium novum (Prokaryotes > Bacteria > Actinomycetota > Mycobacterium)
The steps and any description are KEGG's general ones. This genome's genes are matched to them by orthology.
Only part of this genome's gene assignments is listed here.

## Reaction sequence 1
1) D-Fructose 6-phosphate <=> D-Mannose 6-phosphate. D-Mannose 6-phosphate <=> D-Fructose 6-phosphate (R00772, EC 5.3.1.8). Catalysed by mannose-6-phosphate isomerase: manA (MNVM_30650).
2) D-Mannose 6-phosphate <=> D-Mannose 1-phosphate (R01818, EC 5.4.2.8). Catalysed by phosphomannomutase: pmmB (MNVM_29370), manB (MNVM_30630).
3) D-Mannose 1-phosphate => GDP-mannose. GTP + D-Mannose 1-phosphate <=> Diphosphate + GDP-mannose (R00885, EC 2.7.7.13). Catalysed by mannose-1-phosphate guanylyltransferase: rmlA2 (MNVM_30540).

## Further reactions
* D-Fructose 6-phosphate => D-Fructose 1,6-bisphosphate. ATP + D-Fructose 6-phosphate <=> ADP + D-Fructose 1,6-bisphosphate (R00756, EC 2.7.1.11). Catalysed by ATP-dependent phosphofructokinase / diphosphate-dependent phosphofructokinase: MNVM_11850, pfkA (MNVM_33170).
* D-Fructose 1,6-bisphosphate => D-Fructose 6-phosphate. D-Fructose 1,6-bisphosphate + H2O <=> D-Fructose 6-phosphate + Orthophosphate (R00762, EC 3.1.3.11). Catalysed by fructose-1,6-bisphosphatase II: glpX (MNVM_07840).
* D-Fructose 6-phosphate <=> D-Fructose 1,6-bisphosphate. Diphosphate + D-Fructose 6-phosphate <=> Orthophosphate + D-Fructose 1,6-bisphosphate (R00764, EC 2.7.1.90). Catalysed by ATP-dependent phosphofructokinase / diphosphate-dependent phosphofructokinase: MNVM_11850, pfkA.
* D-Fructose 1,6-bisphosphate <=> D-Glyceraldehyde 3-phosphate. D-Fructose 1,6-bisphosphate <=> Glycerone phosphate + D-Glyceraldehyde 3-phosphate (R01068, EC 4.1.2.13). Catalysed by fructose-bisphosphate aldolase, class II: fba (MNVM_14640).
* D-Glyceraldehyde 3-phosphate <=> Glycerone phosphate (R01015, EC 5.3.1.1). Catalysed by triosephosphate isomerase (TIM): tpiA (MNVM_37750).
* D-Fructose 1-phosphate <=> Glycerone phosphate + D-Glyceraldehyde (R02568, EC 4.1.2.13). Catalysed by fructose-bisphosphate aldolase, class II: fba.
* D-Sorbitol <=> D-Fructose. D-Sorbitol + NAD+ <=> D-Fructose + NADH + H+ (R00875, EC 1.1.1.14). Catalysed by L-iditol 2-dehydrogenase: MNVM_17120.
* L-Fuculose 1-phosphate => (S)-Lactaldehyde + Glycerone phosphate. L-Fuculose 1-phosphate <=> Glycerone phosphate + (S)-Lactaldehyde (R02262, EC 4.1.2.17). Catalysed by L-fuculose-phosphate aldolase: MNVM_36870.
* D-Allose 6-phosphate <=> D-Allulose 6-phosphate (R09030, EC 5.3.1.6). Catalysed by ribose 5-phosphate isomerase B: rpiB (MNVM_04460).

This pathway is Fructose and mannose metabolism - Mycobacterium novum.
KEGG pathway mnm00051
Class: Metabolism > Carbohydrate metabolism

## Modules complete in this genome
* GDP-Man biosynthesis, Fru-6P => GDP-Man (M01000)
